MapMan bin: RNA processing > pre-mRNA splicing > spliceosome assembly and disassembly > RNA helicase activities > RNA helicase (Prp28)
Species: Trifolium pratense
Database: MapMan bin assignment (PLAZA 5.0)
Identifier: 16.2.7.1.3
Parent bin: RNA processing > pre-mRNA splicing > spliceosome assembly and disassembly > RNA helicase activities

Genes assigned to this bin (1):
- TPR.G5948
